Pathway: Carotenoid biosynthesis - Macrococcus bovicus
KEGG pathway mboc00906
Organism: Macrococcus bovicus (Prokaryotes > Bacteria > Bacilli > Macrococcus)
Genes are placed on KEGG's reference pathway by orthology. The organism may not use every step.
Only part of this genome's gene assignments is listed here.
Class: Metabolism > Metabolism of terpenoids and polyketides

[Reactions]
15-cis-Phytoene => all-trans-Phytofluene. 15-cis-Phytoene + Acceptor <=> all-trans-Phytofluene + Reduced acceptor (R09692, EC 1.3.99.28, 1.3.99.29, 1.3.99.31). Catalysed by phytoene desaturase: crtI (QSV55_01035).
all-trans-Phytofluene => all-trans-zeta-Carotene. all-trans-Phytofluene + Acceptor <=> all-trans-zeta-Carotene + Reduced acceptor (R04787, EC 1.3.99.28, 1.3.99.29, 1.3.99.31). Catalysed by phytoene desaturase: crtI.
all-trans-zeta-Carotene => all-trans-Neurosporene. all-trans-zeta-Carotene + Reduced acceptor + Oxygen <=> all-trans-Neurosporene + 2 H2O + Acceptor (R04798, EC 1.3.99.26, 1.3.99.28, 1.3.99.31). Catalysed by phytoene desaturase: crtI.
all-trans-Neurosporene => Lycopene. all-trans-Neurosporene + Reduced acceptor + Oxygen <=> Lycopene + Acceptor + 2 H2O (R04800, EC 1.3.99.26, 1.3.99.31). Catalysed by phytoene desaturase: crtI.
trans,trans-Farnesyl diphosphate => Presqualene diphosphate. 2 trans,trans-Farnesyl diphosphate <=> Diphosphate + Presqualene diphosphate (R00702, EC 2.5.1.96). Catalysed by 4,4'-diapophytoene synthase: QSV55_01040.
Presqualene diphosphate => 4,4'-Diapophytoene. Presqualene diphosphate <=> 4,4'-Diapophytoene + Diphosphate (R09793, EC 2.5.1.96). Catalysed by 4,4'-diapophytoene synthase: QSV55_01040.
